Vesicle trafficking > post-Golgi trafficking > target membrane fusion > membrane fusion complexes > non-SNARE-type phytolongin
Utricularia gibba, MapMan bin assignment (PLAZA 5.0)

Identifier: 22.3.5.1.6
Parent bin: Vesicle trafficking > post-Golgi trafficking > target membrane fusion > membrane fusion complexes

Genes assigned to this bin (3):
- unitig_46.g17978
- unitig_90.g27524
- unitig_26.g9857
